A KEGG organism pathway
Organism: Mycolicibacterium monacense (Prokaryotes > Bacteria > Actinomycetota > Mycolicibacterium)
The steps and any description are KEGG's general ones. This genome's genes are matched to them by orthology.

[Reaction sequence 1]
(1) Acetyl-CoA + Oxaloacetate <=> Citrate. Citrate + CoA <=> Acetyl-CoA + H2O + Oxaloacetate (R00351, EC 2.3.3.1). Catalysed by citrate synthase: EWR22_24140, EWR22_24155.
(2) Citrate <=> Isocitrate. Citrate <=> cis-Aconitate + H2O (R01325, EC 4.2.1.3). Catalysed by aconitate hydratase: acnA (EWR22_12445). Then: Isocitrate <=> cis-Aconitate + H2O (R01900, EC 4.2.1.3). Catalysed by aconitate hydratase: acnA. Alternatively: Citrate <=> Isocitrate (R01324, EC 4.2.1.3). Catalysed by aconitate hydratase: acnA.
(3) Isocitrate => 2-Oxoglutarate. Isocitrate + NADP+ <=> Oxalosuccinate + NADPH + H+ (R01899, EC 1.1.1.42). Catalysed by isocitrate dehydrogenase: EWR22_06415. Then: Oxalosuccinate <=> 2-Oxoglutarate + CO2 (R00268, EC 1.1.1.42). Catalysed by isocitrate dehydrogenase: EWR22_06415. Alternatively: Isocitrate + NADP+ <=> 2-Oxoglutarate + CO2 + NADPH + H+ (R00267, EC 1.1.1.42). Catalysed by isocitrate dehydrogenase: EWR22_06415.
(4) 2-Oxoglutarate + Enzyme N6-(lipoyl)lysine => [Dihydrolipoyllysine-residue succinyltransferase] S-succinyldihydrolipoyllysine. 2-Oxoglutarate + Thiamin diphosphate <=> 3-Carboxy-1-hydroxypropyl-ThPP + CO2 (R00621, EC 1.2.4.2). Catalysed by multifunctional 2-oxoglutarate metabolism enzyme: EWR22_20490. Then: 3-Carboxy-1-hydroxypropyl-ThPP + Enzyme N6-(lipoyl)lysine <=> [Dihydrolipoyllysine-residue succinyltransferase] S-succinyldihydrolipoyllysine + Thiamin diphosphate (R03316, EC 1.2.4.2). Catalysed by multifunctional 2-oxoglutarate metabolism enzyme: EWR22_20490. Alternatively: 2-Oxoglutarate + Enzyme N6-(lipoyl)lysine <=> [Dihydrolipoyllysine-residue succinyltransferase] S-succinyldihydrolipoyllysine + CO2 (R01700, EC 1.2.4.2). Catalysed by multifunctional 2-oxoglutarate metabolism enzyme: EWR22_20490.
(5) [Dihydrolipoyllysine-residue succinyltransferase] S-succinyldihydrolipoyllysine <=> Succinyl-CoA + Enzyme N6-(dihydrolipoyl)lysine. Succinyl-CoA + Enzyme N6-(dihydrolipoyl)lysine <=> CoA + [Dihydrolipoyllysine-residue succinyltransferase] S-succinyldihydrolipoyllysine (R02570, EC 2.3.1.61). Catalysed by multifunctional 2-oxoglutarate metabolism enzyme: EWR22_20490.
(6) Enzyme N6-(dihydrolipoyl)lysine <=> Enzyme N6-(lipoyl)lysine. Enzyme N6-(dihydrolipoyl)lysine + NAD+ <=> Enzyme N6-(lipoyl)lysine + NADH + H+ (R07618, EC 1.8.1.4). Catalysed by dihydrolipoyl dehydrogenase: lpdA (EWR22_03330).
* Alternative to steps 4-5: 2-Oxoglutarate <=> Succinyl-CoA. 2 Reduced ferredoxin + Succinyl-CoA + CO2 + 2 H+ <=> 2 Oxidized ferredoxin + 2-Oxoglutarate + CoA (R01197, EC 1.2.7.11, 1.2.7.3). Catalysed by 2-oxoglutarate/2-oxoacid ferredoxin oxidoreductase subunit alpha: EWR22_18405; 2-oxoglutarate/2-oxoacid ferredoxin oxidoreductase subunit beta: EWR22_18400.
(7) Succinyl-CoA <=> Succinate. ATP + Succinate + CoA <=> ADP + Orthophosphate + Succinyl-CoA (R00405, EC 6.2.1.5). Catalysed by succinyl-CoA synthetase alpha subunit: sucD (EWR22_23375); succinyl-CoA synthetase beta subunit: EWR22_23380.
(8) Succinate <=> Fumarate. Quinone + Succinate <=> Hydroquinone + Fumarate (R02164, EC 1.3.5.1). Catalysed by succinate dehydrogenase flavoprotein subunit: EWR22_01360, EWR22_06505, EWR22_08340; succinate dehydrogenase iron-sulfur subunit: EWR22_01355, EWR22_06500; succinate dehydrogenase cytochrome b subunit: sdhC (EWR22_06515); succinate dehydrogenase membrane anchor subunit: EWR22_06510.
(9) Fumarate <=> (S)-Malate. (S)-Malate <=> Fumarate + H2O (R01082, EC 4.2.1.2). Catalysed by fumarate hydratase, class II: EWR22_22320.
(10) (S)-Malate => Oxaloacetate. (S)-Malate + Quinone <=> Oxaloacetate + Hydroquinone (R00361, EC 1.1.5.4). Catalysed by malate dehydrogenase (quinone): mqo (EWR22_10505).

[Reaction sequence 2]
(1) Pyruvate + Thiamin diphosphate => 2-(alpha-Hydroxyethyl)thiamine diphosphate. Pyruvate + Thiamin diphosphate <=> 2-(alpha-Hydroxyethyl)thiamine diphosphate + CO2 (R00014, EC 1.2.4.1). Catalysed by pyruvate dehydrogenase E1 component subunit alpha: pdhA (EWR22_05835); pyruvate dehydrogenase E1 component subunit beta: EWR22_05840; pyruvate dehydrogenase E1 component: aceE (EWR22_17400).
(2) 2-(alpha-Hydroxyethyl)thiamine diphosphate + Enzyme N6-(lipoyl)lysine <=> [Dihydrolipoyllysine-residue acetyltransferase] S-acetyldihydrolipoyllysine + Thiamin diphosphate (R03270, EC 1.2.4.1). Catalysed by pyruvate dehydrogenase E1 component subunit alpha: pdhA; pyruvate dehydrogenase E1 component subunit beta: EWR22_05840; pyruvate dehydrogenase E1 component: aceE.
(3) [Dihydrolipoyllysine-residue acetyltransferase] S-acetyldihydrolipoyllysine <=> Acetyl-CoA + Enzyme N6-(dihydrolipoyl)lysine. Acetyl-CoA + Enzyme N6-(dihydrolipoyl)lysine <=> CoA + [Dihydrolipoyllysine-residue acetyltransferase] S-acetyldihydrolipoyllysine (R02569, EC 2.3.1.12). Catalysed by pyruvate dehydrogenase E2 component (dihydrolipoyllysine-residue acetyltransferase): EWR22_05845, sucB (EWR22_17140).
* Alternative to steps 1-3: Pyruvate => Acetyl-CoA. Pyruvate + CoA + NAD+ <=> Acetyl-CoA + CO2 + NADH + H+ (R00209, EC 1.2.1.104). Catalysed by pyruvate dehydrogenase E1 component subunit alpha: pdhA; pyruvate dehydrogenase E1 component subunit beta: EWR22_05840; pyruvate dehydrogenase E1 component: aceE; dihydrolipoyl dehydrogenase: lpdA; pyruvate dehydrogenase E2 component (dihydrolipoyllysine-residue acetyltransferase): EWR22_05845, sucB. Alternatively: 2 Reduced ferredoxin + Acetyl-CoA + CO2 + 2 H+ <=> 2 Oxidized ferredoxin + Pyruvate + CoA (R01196, EC 1.2.7.1, 1.2.7.11). Catalysed by 2-oxoglutarate/2-oxoacid ferredoxin oxidoreductase subunit alpha: EWR22_18405; 2-oxoglutarate/2-oxoacid ferredoxin oxidoreductase subunit beta: EWR22_18400; pyruvate-ferredoxin/flavodoxin oxidoreductase: nifJ (EWR22_26290). Alternatively: Pyruvate + CoA + Oxidized flavodoxin <=> Acetyl-CoA + CO2 + Reduced flavodoxin (R10866, EC 1.2.8.1). Catalysed by pyruvate-ferredoxin/flavodoxin oxidoreductase: nifJ.
(4) Enzyme N6-(dihydrolipoyl)lysine <=> Enzyme N6-(lipoyl)lysine. Reaction R07618 (lpdA), as in step 6 of reaction sequence 1.

[Further reactions]
* Oxaloacetate => Phosphoenolpyruvate. GTP + Oxaloacetate <=> GDP + Phosphoenolpyruvate + CO2 (R00431, EC 4.1.1.32). Catalysed by phosphoenolpyruvate carboxykinase (GTP): EWR22_00975.
* Oxaloacetate => Phosphoenolpyruvate. ITP + Oxaloacetate <=> IDP + Phosphoenolpyruvate + CO2 (R00726, EC 4.1.1.32). Catalysed by phosphoenolpyruvate carboxykinase (GTP): EWR22_00975.
* Pyruvate => Oxaloacetate. ATP + Pyruvate + HCO3- <=> ADP + Orthophosphate + Oxaloacetate (R00344, EC 6.4.1.1). Catalysed by pyruvate carboxylase: EWR22_09870.

[Compounds on the reference map, across all species]
Pyruvate; Acetyl-CoA; 2-Oxoglutarate; Oxaloacetate; Succinate; Thiamin diphosphate; Phosphoenolpyruvate; Succinyl-CoA; Fumarate; (S)-Malate; Citrate; Isocitrate; cis-Aconitate; 2-(alpha-Hydroxyethyl)thiamine diphosphate; Oxalosuccinate; 3-Carboxy-1-hydroxypropyl-ThPP; Enzyme N6-(lipoyl)lysine; Enzyme N6-(dihydrolipoyl)lysine; [Dihydrolipoyllysine-residue succinyltransferase] S-succinyldihydrolipoyllysine; [Dihydrolipoyllysine-residue acetyltransferase] S-acetyldihydrolipoyllysine

Name of this pathway: Citrate cycle (TCA cycle) - Mycolicibacterium monacense
KEGG pathway mmon00020
Class: Metabolism > Carbohydrate metabolism

The citrate cycle (TCA cycle, Krebs cycle) is an important aerobic pathway for the final steps of the oxidation of carbohydrates and fatty acids. The cycle starts with acetyl-CoA, the activated form of acetate, derived from glycolysis and pyruvate oxidation for carbohydrates and from beta oxidation of fatty acids. The two-carbon acetyl group in acetyl-CoA is transferred to the four-carbon compound of oxaloacetate to form the six-carbon compound of citrate. In a series of reactions two carbons in citrate are oxidized to CO2 and the reaction pathway supplies NADH for use in the oxidative phosphorylation and other metabolic processes. The pathway also supplies important precursor metabolites including 2-oxoglutarate. At the end of the cycle the remaining four-carbon part is transformed back to oxaloacetate. According to the genome sequence data, many organisms seem to lack genes for the full cycle, but contain genes for specific segments.

[Modules complete in this genome]
* Citrate cycle, first carbon oxidation, oxaloacetate => 2-oxoglutarate (M00010)
* Citrate cycle, second carbon oxidation, 2-oxoglutarate => oxaloacetate (M00011)
* Gluconeogenesis, oxaloacetate => fructose-6P (M00003)
* Citrate cycle (TCA cycle, Krebs cycle) (M00009)
* Pyruvate oxidation, pyruvate => acetyl-CoA (M00307)

[Related pathways]
* Glycolysis / Gluconeogenesis; Ascorbate and aldarate metabolism; Fatty acid biosynthesis; Fatty acid degradation; Oxidative phosphorylation; Arginine biosynthesis; Alanine, aspartate and glutamate metabolism; Valine, leucine and isoleucine degradation; Tyrosine metabolism; D-Amino acid metabolism; Glyoxylate and dicarboxylate metabolism
